A KEGG organism pathway
Organism: Roseomonas mucosa (Prokaryotes > Bacteria > Alphaproteobacteria > Roseomonas)
Genes are placed on KEGG's reference pathway by orthology. The organism may not use every step.
Only part of this genome's gene assignments is listed here.

## Reaction sequence 1
1. L-Glutamate => L-Glutamyl 5-phosphate. ATP + L-Glutamate <=> ADP + L-Glutamyl 5-phosphate (R00239, EC 2.7.2.11). Catalysed by glutamate 5-kinase: FOB66_22705.
2. L-Glutamyl 5-phosphate => L-Glutamate 5-semialdehyde. L-Glutamate 5-semialdehyde + Orthophosphate + NADP+ <=> L-Glutamyl 5-phosphate + NADPH + H+ (R03313, EC 1.2.1.41). Catalysed by glutamate-5-semialdehyde dehydrogenase: FOB66_13100.
3. L-Glutamate 5-semialdehyde <=> (S)-1-Pyrroline-5-carboxylate. L-Glutamate 5-semialdehyde <=> (S)-1-Pyrroline-5-carboxylate + H2O (R03314). Non-enzymatic.
4. (S)-1-Pyrroline-5-carboxylate <=> L-Proline. L-Proline + NADP+ <=> (S)-1-Pyrroline-5-carboxylate + NADPH + H+ (R01251, EC 1.5.1.2). Catalysed by pyrroline-5-carboxylate reductase: FOB66_16045.

## Reaction sequence 2
1. L-Arginine => L-Ornithine. L-Arginine + H2O <=> L-Ornithine + Urea (R00551, EC 3.5.3.1). Catalysed by arginase: rocF (FOB66_20165).
2. L-Ornithine => Putrescine. L-Ornithine <=> Putrescine + CO2 (R00670, EC 4.1.1.17). Catalysed by ornithine decarboxylase: FOB66_01970, FOB66_12975.

## Reaction sequence 3
1. L-Proline => (S)-1-Pyrroline-5-carboxylate. L-Proline + Quinone <=> (S)-1-Pyrroline-5-carboxylate + Hydroquinone (R01253, EC 1.5.5.2). Catalysed by RHH-type transcriptional regulator, proline utilization regulon repressor / proline dehydrogenase / delta 1-pyrroline-5-carboxylate dehydrogenase: putA (FOB66_04755).
2. (S)-1-Pyrroline-5-carboxylate <=> L-Glutamate 5-semialdehyde. L-Glutamate 5-semialdehyde <=> (S)-1-Pyrroline-5-carboxylate + H2O (R03314). Non-enzymatic.
3. L-Glutamate 5-semialdehyde => L-Glutamate. L-Glutamate 5-semialdehyde + NADP+ + H2O <=> L-Glutamate + NADPH + H+ (R13148, EC 1.2.1.88). Catalysed by RHH-type transcriptional regulator, proline utilization regulon repressor / proline dehydrogenase / delta 1-pyrroline-5-carboxylate dehydrogenase: putA.

## Reaction sequence 4 (genes listed for only part of it)
1. L-Arginine => Agmatine. Reaction R00566.
2. Agmatine => Putrescine. Reaction R01157.
3. New starting compound: S-Adenosyl-L-methionine => S-Adenosylmethioninamine. S-Adenosyl-L-methionine + H+ <=> S-Adenosylmethioninamine + CO2 (R00178, EC 4.1.1.50). Catalysed by S-adenosylmethionine decarboxylase: speD (FOB66_14570).
4. S-Adenosylmethioninamine + Putrescine => Spermidine. S-Adenosylmethioninamine + Putrescine <=> 5'-Methylthioadenosine + Spermidine (R01920, EC 2.5.1.16). Catalysed by spermidine synthase: speE (FOB66_14565).

## Further reactions
- N4-Acetylaminobutanal => 4-Acetamidobutanoate. N4-Acetylaminobutanal + NAD+ + H2O <=> 4-Acetamidobutanoate + NADH + H+ (R05050, EC 1.2.1.3). Catalysed by aldehyde dehydrogenase (NAD+): FOB66_04205.
- (S)-1-Pyrroline-5-carboxylate <=> L-Proline. L-Proline + NAD+ <=> (S)-1-Pyrroline-5-carboxylate + NADH + H+ (R01248, EC 1.5.1.2). Catalysed by pyrroline-5-carboxylate reductase: FOB66_16045.
- 4-Guanidinobutanamide => 4-Guanidinobutanoate. 4-Guanidinobutanamide + H2O <=> 4-Guanidinobutanoate + Ammonia (R03180, EC 3.5.1.4). Catalysed by amidase: FOB66_03065, FOB66_07675, FOB66_07685, FOB66_20310.
- 4-Aminobutyraldehyde => 4-Aminobutanoate. 4-Aminobutyraldehyde + NADP+ + H2O <=> 4-Aminobutanoate + NADPH + H+ (R01986, EC 1.2.1.3). Catalysed by aldehyde dehydrogenase (NAD+): FOB66_04205.
- 4-Aminobutyraldehyde => 4-Aminobutanoate. 4-Aminobutyraldehyde + NAD+ + H2O <=> 4-Aminobutanoate + NADH + H+ (R02549, EC 1.2.1.3). Catalysed by aldehyde dehydrogenase (NAD+): FOB66_04205.
- Creatinine <=> Creatine. Creatinine + H2O <=> Creatine (R01884, EC 3.5.2.10). Catalysed by creatinine amidohydrolase: FOB66_04155, FOB66_09915, FOB66_16865, FOB66_19420.
- N-Methylhydantoin <=> N-Carbamoylsarcosine. ATP + N-Methylhydantoin + 2 H2O <=> ADP + Orthophosphate + N-Carbamoylsarcosine (R03187, EC 3.5.2.14). Catalysed by N-methylhydantoinase A: FOB66_05080, FOB66_12045, FOB66_18175; N-methylhydantoinase B: FOB66_05075, FOB66_12025, FOB66_18170.
- L-Glutamate 5-semialdehyde => L-Glutamate. L-Glutamate 5-semialdehyde + NAD+ + H2O <=> L-Glutamate + NADH + H+ (R00245, EC 1.2.1.88). Catalysed by RHH-type transcriptional regulator, proline utilization regulon repressor / proline dehydrogenase / delta 1-pyrroline-5-carboxylate dehydrogenase: putA.
- (S)-1-Pyrroline-5-carboxylate => L-Glutamate. (S)-1-Pyrroline-5-carboxylate + NAD+ + 2 H2O <=> L-Glutamate + NADH + H+ (R00707, EC 1.2.1.88). Catalysed by RHH-type transcriptional regulator, proline utilization regulon repressor / proline dehydrogenase / delta 1-pyrroline-5-carboxylate dehydrogenase: putA.
- L-1-Pyrroline-3-hydroxy-5-carboxylate => Hydroxyproline. Hydroxyproline + NAD+ <=> L-1-Pyrroline-3-hydroxy-5-carboxylate + NADH + H+ (R03291, EC 1.5.1.2). Catalysed by pyrroline-5-carboxylate reductase: FOB66_16045.
- L-1-Pyrroline-3-hydroxy-5-carboxylate => Hydroxyproline. Hydroxyproline + NADP+ <=> L-1-Pyrroline-3-hydroxy-5-carboxylate + NADPH + H+ (R03293, EC 1.5.1.2). Catalysed by pyrroline-5-carboxylate reductase: FOB66_16045.
- L-4-Hydroxyglutamate semialdehyde => L-erythro-4-Hydroxyglutamate. L-erythro-4-Hydroxyglutamate + NADH + H+ <=> L-4-Hydroxyglutamate semialdehyde + NAD+ + H2O (R05051, EC 1.2.1.88). Catalysed by RHH-type transcriptional regulator, proline utilization regulon repressor / proline dehydrogenase / delta 1-pyrroline-5-carboxylate dehydrogenase: putA.
- L-erythro-4-Hydroxyglutamate => (4R)-4-Hydroxy-2-oxoglutarate. L-erythro-4-Hydroxyglutamate + 2-Oxoglutarate <=> (4R)-4-Hydroxy-2-oxoglutarate + L-Glutamate (R05052, EC 2.6.1.1). Catalysed by aspartate aminotransferase: FOB66_13030, FOB66_13035.
- L-erythro-4-Hydroxyglutamate => (4R)-4-Hydroxy-2-oxoglutarate. D-Aspartate + (4R)-4-Hydroxy-2-oxoglutarate <=> Oxaloacetate + L-erythro-4-Hydroxyglutamate (R05053, EC 2.6.1.21). Catalysed by D-alanine transaminase: FOB66_10770.
- L-1-Pyrroline-3-hydroxy-5-carboxylate => L-erythro-4-Hydroxyglutamate. L-1-Pyrroline-3-hydroxy-5-carboxylate + NAD+ + 2 H2O <=> L-erythro-4-Hydroxyglutamate + NADH + H+ (R04444, EC 1.2.1.88). Catalysed by RHH-type transcriptional regulator, proline utilization regulon repressor / proline dehydrogenase / delta 1-pyrroline-5-carboxylate dehydrogenase: putA.
- L-1-Pyrroline-3-hydroxy-5-carboxylate => L-erythro-4-Hydroxyglutamate. L-1-Pyrroline-3-hydroxy-5-carboxylate + NADP+ + 2 H2O <=> L-erythro-4-Hydroxyglutamate + NADPH + H+ (R04445, EC 1.2.1.88). Catalysed by RHH-type transcriptional regulator, proline utilization regulon repressor / proline dehydrogenase / delta 1-pyrroline-5-carboxylate dehydrogenase: putA.
- L-Ornithine <=> L-Proline. L-Ornithine <=> L-Proline + Ammonia (R00671, EC 4.3.1.12). Catalysed by ornithine cyclodeaminase: FOB66_20160.
- Peptide => L-Proline. Peptide + H2O <=> L-Proline + Peptide (R00135, EC 3.4.11.5). Catalysed by proline iminopeptidase: FOB66_05460, pip (FOB66_05470), pip (FOB66_07425).

The pathway described above: Arginine and proline metabolism - Roseomonas mucosa
KEGG pathway rmuc00330
Class: Metabolism > Amino acid metabolism

## Modules complete in this genome
- Polyamine biosynthesis, arginine => ornithine => putrescine (M00134)
- Proline biosynthesis, glutamate => proline (M00015)
- Proline degradation, proline => glutamate (M00970)
